NAD(+) biosynthesis in Neisseria chenwenguii

Class: Cofactor biosynthesis. Proteins placed by automatic annotation (unreviewed entries).

Sub-pathway: nicotinate D-ribonucleotide from nicotinate
Step 1 of 1: nicotinate phosphoribosyltransferase (EC 6.3.4.21). Genes: pncB (BG910_02145, A0A220S018)
  5-phospho-alpha-D-ribose 1-diphosphate + nicotinate + ATP + H2O = nicotinate beta-D-ribonucleotide + ADP + phosphate + diphosphate [RHEA:36163]

Sub-pathway: deamido-NAD(+) from nicotinate D-ribonucleotide
Step 1 of 1: nicotinate-nucleotide adenylyltransferase (EC 2.7.7.18). Genes: nadD (BG910_05100, A0A220S139)
  nicotinate beta-D-ribonucleotide + ATP + H(+) = deamido-NAD(+) + diphosphate [RHEA:22860]

Sub-pathway: NAD(+) from deamido-NAD(+) (ammonia route)
Step 1 of 1: NAD(+) synthase (EC 6.3.1.5). Genes: nadE (BG910_09515, A0A220S525)
  deamido-NAD(+) + NH4(+) + ATP = AMP + diphosphate + NAD(+) + H(+) [RHEA:21188]
